# Cell cycle organisation > mitosis and meiosis > meiotic recombination > meiotic crossover > class II interference-insensitive crossover pathway > MUS81-independent pathway > crosslink repair helicase (HRQ1)

Organism: Olea europaea
Source: MapMan bin assignment (PLAZA 5.0)

Genes assigned to this bin (1):
- Oeu005512.2

Identifier: 13.3.5.5.2.2.3
Parent bin: Cell cycle organisation > mitosis and meiosis > meiotic recombination > meiotic crossover > class II interference-insensitive crossover pathway > MUS81-independent pathway
